Phospholipid metabolism in Planococcus lenghuensis

Class: Lipid metabolism. Proteins placed by automatic annotation (unreviewed entries).

Member: acyl phosphate:glycerol-3-phosphate acyltransferase (EC 2.3.1.275). Genes: plsY (B0X71_08205, A0A1Q2KZ50), plsY (B0X71_15685, A0A1Q2L1T3)
  an acyl phosphate + sn-glycerol 3-phosphate = a 1-acyl-sn-glycero-3-phosphate + phosphate [RHEA:34075]
Member: phosphate acyltransferase (EC 2.3.1.274). Genes: plsX (B0X71_12115, A0A1Q2L3V5)
  a fatty acyl-[ACP] + phosphate = an acyl phosphate + holo-[ACP] [RHEA:42292]
